Chorismate biosynthesis in Ancrocorticia populi

Class: Metabolic intermediate biosynthesis. Proteins placed by automatic annotation (unreviewed entries).

Sub-pathway: chorismate from D-erythrose 4-phosphate and phosphoenolpyruvate
Step 1 of 7: 3-deoxy-7-phosphoheptulonate synthase (EC 2.5.1.54). Genes: DD236_10920 (A0A2V1K0H1)
  D-erythrose 4-phosphate + phosphoenolpyruvate + H2O = 7-phospho-2-dehydro-3-deoxy-D-arabino-heptonate + phosphate [RHEA:14717]
Step 3 of 7: 3-dehydroquinate dehydratase (EC 4.2.1.10). Genes: aroD (DD236_11675, A0A2V1K1F5)
  3-dehydroquinate = 3-dehydroshikimate + H2O [RHEA:21096]
Step 4 of 7: shikimate dehydrogenase (NADP(+)) (EC 1.1.1.25). Genes: aroE (DD236_04715, A0A2V1KBL6)
  shikimate + NADP(+) = 3-dehydroshikimate + NADPH + H(+) [RHEA:17737]
Step 5 of 7: shikimate kinase (EC 2.7.1.71). Genes: aroK (DD236_05960, A0A2V1K523)
  shikimate + ATP = 3-phosphoshikimate + ADP + H(+) [RHEA:13121]
Step 6 of 7: 3-phosphoshikimate 1-carboxyvinyltransferase (EC 2.5.1.19). Genes: aroA (DD236_07215, A0A2V1K6J8)
  3-phosphoshikimate + phosphoenolpyruvate = 5-O-(1-carboxyvinyl)-3-phosphoshikimate + phosphate [RHEA:21256]
Step 7 of 7: chorismate synthase (EC 4.2.3.5). Genes: aroC (DD236_05965, A0A2V1KAK0)
  5-O-(1-carboxyvinyl)-3-phosphoshikimate = chorismate + phosphate [RHEA:21020]
